Chorismate biosynthesis in Mesonia phycicola

Class: Metabolic intermediate biosynthesis. Proteins placed by automatic annotation (unreviewed entries).

Sub-pathway: chorismate from D-erythrose 4-phosphate and phosphoenolpyruvate
Step 3 of 7: 3-dehydroquinate dehydratase (EC 4.2.1.10). Genes: aroQ (SAMN04488096_106132, A0A1M6FGL3)
  3-dehydroquinate = 3-dehydroshikimate + H2O [RHEA:21096]
Step 5 of 7: shikimate kinase (EC 2.7.1.71). Genes: aroK (SAMN04488096_10699, A0A1M6FE89)
  shikimate + ATP = 3-phosphoshikimate + ADP + H(+) [RHEA:13121]
Step 6 of 7: 3-phosphoshikimate 1-carboxyvinyltransferase (EC 2.5.1.19). Genes: aroA (SAMN04488096_108179, A0A1M6GR92)
  3-phosphoshikimate + phosphoenolpyruvate = 5-O-(1-carboxyvinyl)-3-phosphoshikimate + phosphate [RHEA:21256]
Step 7 of 7: chorismate synthase (EC 4.2.3.5). Genes: aroC (SAMN04488096_10253, A0A1M6BHU5)
  5-O-(1-carboxyvinyl)-3-phosphoshikimate = chorismate + phosphate [RHEA:21020]
